Organism: Prosthecochloris aestuarii DSM 271. Proteins placed by automatic annotation (unreviewed entries).

Sub-pathway: D-alanine from L-alanine
Step 1 of 1: alanine racemase (EC 5.1.1.1). Genes: Paes_1946 (B4S4R2)
  L-alanine = D-alanine [RHEA:20249]

Pathway: D-alanine biosynthesis (amino-acid biosynthesis) in Prosthecochloris aestuarii DSM 271.
